Menaquinone biosynthesis in Alkalimarinus coralli SCSIO 12638

Genome GCF_023650495.1 (Gammaproteobacteria); 8 of 12 orthologous groups present.

- MenF, Isochorismate synthase (COG1169; EC 5.4.4.2): MY524_RS01950 (WP_250658301.1, 463 aa)
  chorismate = isochorismate
- MenD, 2-succinyl-5-enolpyruvyl-6-hydroxy-3-cyclohexene-1-carboxylate synthase (COG1165; EC 2.2.1.9): MY524_RS01955 (WP_250658302.1, 584 aa)
  isochorismate + 2-oxoglutarate + H(+) = 5-enolpyruvoyl-6-hydroxy-2-succinyl-cyclohex-3-ene-1-carboxylate + CO2
- MenH, 2-succinyl-6-hydroxy-2,4-cyclohexadiene-1-carboxylate synthase (COG0596; EC 4.2.99.20): MY524_RS01960 (WP_250658303.1, 280 aa), MY524_RS02185 (WP_250658342.1, 328 aa), MY524_RS02355 (WP_250658374.1, 287 aa), MY524_RS02685 (WP_250658433.1, 304 aa), MY524_RS04480 (WP_250654703.1, 271 aa), MY524_RS05430 (WP_250654883.1, 255 aa), MY524_RS07430 (WP_250655255.1, 310 aa), MY524_RS09265 (WP_250655595.1, 329 aa), MY524_RS09855 (WP_250655707.1, 292 aa), MY524_RS10545 (WP_250655837.1, 314 aa), MY524_RS12965 (WP_250656302.1, 298 aa), MY524_RS13160 (WP_250656338.1, 255 aa), MY524_RS14535 (WP_250656592.1, 320 aa), MY524_RS16615 (WP_250656975.1, 298 aa), MY524_RS19435 (WP_250657510.1, 617 aa), MY524_RS21020 (WP_250657802.1, 296 aa), MY524_RS21195 (WP_250658779.1, 306 aa)
  5-enolpyruvoyl-6-hydroxy-2-succinyl-cyclohex-3-ene-1-carboxylate = (1R,6R)-6-hydroxy-2-succinyl-cyclohexa-2,4-diene-1-carboxylate + pyruvate
- MenC, O-succinylbenzoate synthase (COG1441; EC 4.2.1.113): MY524_RS01970 (WP_250658305.1, 335 aa)
  (1R,6R)-6-hydroxy-2-succinyl-cyclohexa-2,4-diene-1-carboxylate = 2-succinylbenzoate + H2O
- MenE/FadK, O-succinylbenzoic acid-CoA ligase (COG0318; EC 6.2.1.26): MY524_RS00485 (WP_250658028.1, 457 aa), MY524_RS01975 (WP_250658306.1, 480 aa), MY524_RS02485 (WP_250658396.1, 560 aa), MY524_RS07450 (WP_250655259.1, 609 aa), MY524_RS08115 (WP_250655385.1, 546 aa), MY524_RS08155 (WP_250655393.1, 688 aa), MY524_RS08170 (WP_250655394.1, 285 aa), MY524_RS12230 (WP_250656158.1, 542 aa), MY524_RS21705 (WP_250657931.1, 562 aa)
  2-succinylbenzoate + ATP + CoA = 2-succinylbenzoyl-CoA + AMP + diphosphate
- MenB, 1,4-dihydroxy-2-naphthoyl-CoA synthase (COG0447; EC 4.1.3.36): MY524_RS01965 (WP_250658304.1, 283 aa)
  2-succinylbenzoyl-CoA + H(+) = 1,4-dihydroxy-2-naphthoyl-CoA + H2O
- FadM, 1,4-dihydroxy-2-naphthoyl-CoA hydrolase (COG0824; EC 3.1.2.28): MY524_RS03520 (WP_250658582.1, 126 aa), MY524_RS08375 (WP_250655433.1, 147 aa), MY524_RS16010 (WP_250656863.1, 174 aa), MY524_RS17215 (WP_250657091.1, 155 aa), MY524_RS18145 (WP_250657269.1, 134 aa), MY524_RS21010 (WP_250657800.1, 131 aa)
  1,4-dihydroxy-2-naphthoyl-CoA + H2O = 1,4-dihydroxy-2-naphthoate + CoA + H(+)
- MenA, 1,4-dihydroxy-2-naphthoate polyprenyltransferase (COG1575; EC 2.5.1.74): MY524_RS20085 (WP_250657637.1, 295 aa)
  an all-trans-polyprenyl diphosphate + 1,4-dihydroxy-2-naphthoate + H(+) = a 2-demethylmenaquinol + CO2 + diphosphate
Not found in this genome: MqnA (COG1427), Add (COG1816), MtnN (COG0775), MqnD (COG2107)
